One subsystem of Path2Models BMID000000140665, a genome-scale metabolic model of Clavispora lusitaniae (strain ATCC 42720): 26 reactions and 29 genes.
The model assigns no subsystems; reactions are grouped by the KEGG pathway of their KEGG reaction, so a group may be only a fragment of its pathway. Arrows are two-way because the pipeline did not curate directions.

- H(+) + oxalatosuccinate(3-) ⇌ CO(2) + 2-oxoglutarate in the intracellular. oxalosuccinate carboxy-lyase (2-oxoglutarate-forming) (EC 1.1.1.41, 1.1.1.42, 4.1.1.-), encoded by CLUG_01682 or CLUG_02078 or CLUG_05434 or CLUG_05795. KEGG R00268.
- 2 H(+) + 2-oxoglutarate + Thiamine diphosphate ⇌ CO(2) + 3-Carboxy-1-hydroxypropyl-ThPP in the intracellular. R00621 (EC 1.2.4.2), encoded by CLUG_04220. KEGG R00621.
- [Dihydrolipoyllysine-residue succinyltransferase] S-succinyldihydrolipoyllysine + Thiamine diphosphate ⇌ 3-Carboxy-1-hydroxypropyl-ThPP + Enzyme N6-(lipoyl)lysine in the intracellular. R03316 (EC 1.2.4.2), encoded by CLUG_04220. KEGG R03316.
- H(+) + [Dihydrolipoyllysine-residue acetyltransferase] S-acetyldihydrolipoyllysine + Thiamine diphosphate ⇌ 2-Hydroxyethyl-ThPP + Enzyme N6-(lipoyl)lysine in the intracellular. R03270 (EC 1.2.4.1), encoded by CLUG_02548 or CLUG_02987 or CLUG_01686 or CLUG_02864 or CLUG_03813. KEGG R03270.
- H(+) + H(+) + pyruvate + Thiamine diphosphate ⇌ CO(2) + 2-Hydroxyethyl-ThPP in the intracellular. pyruvate:thiamin diphosphate acetaldehydetransferase (decarboxylating) (EC 1.2.4.1, 2.2.1.6, 4.1.1.1), encoded by CLUG_03813 or CLUG_02548 or CLUG_02987 or CLUG_01967 or CLUG_02660 or CLUG_01686 or CLUG_02864. KEGG R00014.
- CO(2) + ADP + phosphoenolpyruvate ⇌ ATP + oxaloacetate in the intracellular. ATP:oxaloacetate carboxy-lyase (transphosphorylating;phosphoenolpyruvate-forming) (EC 4.1.1.49), encoded by CLUG_03985. KEGG R00341.
- H2O + acetyl-CoA(4-) + oxaloacetate ⇌ H(+) + CoA + citrate in the intracellular. acetyl-CoA:oxaloacetate C-acetyltransferase (thioester-hydrolysing) (EC 2.3.3.1, 2.3.3.3, 4.1.3.7), encoded by CLUG_03965. KEGG R00351.
- H2O + cis-aconitate(3-) ⇌ citrate in the intracellular. citrate hydro-lyase (cis-aconitate-forming) (EC 4.2.1.3, 4.2.1.4), encoded by CLUG_00734 or CLUG_01001. KEGG R01325.
- CoA + citrate + ATP ⇌ acetyl-CoA(4-) + oxaloacetate + ADP + phosphate in the intracellular. acetyl-CoA:oxaloacetate C-acetyltransferase [(pro-S)-carboxymethyl-forming, ADP-phosphorylating] (EC 2.3.3.8, 4.1.3.6), encoded by CLUG_03965. KEGG R00352.
- dihydrolipoylprotein + acetyl-CoA(4-) ⇌ CoA + [Dihydrolipoyllysine-residue acetyltransferase] S-acetyldihydrolipoyllysine in the intracellular. acetyl-CoA:enzyme N6-(dihydrolipoyl)lysine S-acetyltransferase (EC 2.3.1.12), encoded by CLUG_02864 or CLUG_01686 or CLUG_02548 or CLUG_02987 or CLUG_03813. KEGG R02569.
- H(+) + CO(2) + reduced ferredoxin + acetyl-CoA(4-) ⇌ CoA + oxidized ferredoxin + pyruvate in the intracellular. pyruvate:ferredoxin 2-oxidoreductase (CoA-acetylating) (EC 1.2.7.-, 1.2.7.1), encoded by CLUG_01686 or CLUG_02548 or CLUG_02864 or CLUG_02987. KEGG R01196.
- 2 H(+) + CO(2) + 2 reduced ferredoxin + succinyl-CoA(5-) ⇌ CoA + 2 oxidized ferredoxin + 2-oxoglutarate in the intracellular. 2-oxoglutarate:ferredoxin oxidoreductase (decarboxylating) (EC 1.2.7.3), encoded by CLUG_01495 or CLUG_01686 or CLUG_04220. KEGG R01197.
- NAD(+) + isocitrate(3-) ⇌ NADH(2-) + CO(2) + 2-oxoglutarate in the intracellular. Isocitrate:NAD+ oxidoreductase (decarboxylating) (EC 1.1.1.286, 1.1.1.41), encoded by CLUG_05434 or CLUG_05795 or CLUG_01682 or CLUG_02078. KEGG R00709.
- H(+) + oxaloacetate + GTP ⇌ CO(2) + GDP(2-) + phosphoenolpyruvate in the intracellular. GTP:oxaloacetate carboxy-lyase (adding GTP;phosphoenolpyruvate-forming) (EC 4.1.1.32), encoded by CLUG_03985. KEGG R00431.
- H(+) + CO(2) + phosphoenolpyruvate + IDP ⇌ ITP(3-) + oxaloacetate in the intracellular. ITP:oxaloacetate carboxy-lyase (adding ITP; phosphoenolpyruvate-forming) (EC 4.1.1.32, 4.1.1.49), encoded by CLUG_03985. KEGG R00726.
- H(+) + phosphate + IDP + succinyl-CoA(5-) ⇌ CoA + succinate(2-) + ITP(3-) in the intracellular. Succinate:CoA ligase (IDP-forming) (EC 6.2.1.4), encoded by CLUG_02473 or CLUG_03602. KEGG R00727.
- ADP + phosphate + succinyl-CoA(5-) ⇌ CoA + succinate(2-) + ATP in the intracellular. Succinate:CoA ligase (ADP-forming) (EC 6.2.1.4, 6.2.1.5), encoded by CLUG_02473 or CLUG_03602. KEGG R00405.
- H(+) + CoA + succinate(2-) + GTP ⇌ GDP(2-) + phosphate + succinyl-CoA(5-) in the intracellular. Succinate:CoA ligase (GDP-forming) (EC 6.2.1.4), encoded by CLUG_02473 or CLUG_03602. KEGG R00432.
- dihydrolipoylprotein + succinyl-CoA(5-) ⇌ CoA + [Dihydrolipoyllysine-residue succinyltransferase] S-succinyldihydrolipoyllysine in the intracellular. succinyl-CoA:enzyme N6-(dihydrolipoyl)lysine S-succinyltransferase (EC 2.3.1.61), encoded by CLUG_01495 or CLUG_01686 or CLUG_04220. KEGG R02570.
- succinate(2-) + Ubiquinone ⇌ Ubiquinol + fumarate(2-) in the intracellular. Succinate:ubiquinone oxidoreductase (EC 1.3.5.1), encoded by CLUG_00494 or CLUG_00636 or CLUG_03097 or CLUG_03577 or CLUG_04005. KEGG R02164.
- H2O + fumarate(2-) ⇌ (S)-malate in the intracellular. (S)-malate hydro-lyase (fumarate-forming) (EC 4.2.1.2), encoded by CLUG_03520. KEGG R01082.
- H(+) + NADH(2-) + oxaloacetate ⇌ NAD(+) + (S)-malate in the intracellular. (S)-malate:NAD+ oxidoreductase (EC 1.1.1.299, 1.1.1.37, 1.1.1.38), encoded by CLUG_04330 or CLUG_04354 or CLUG_05128. KEGG R00342.
- H(+) + NADH(2-) + Enzyme N6-(lipoyl)lysine ⇌ dihydrolipoylprotein + NAD(+) in the intracellular. enzyme N6-(dihydrolipoyl)lysine:NAD+ oxidoreductase (EC 1.8.1.4), encoded by CLUG_01686 or CLUG_01495 or CLUG_04220 or CLUG_02548 or CLUG_02864 or CLUG_02987 or CLUG_03813. KEGG R07618.
- pyruvate + ATP + bicarbonate ⇌ H(+) + oxaloacetate + ADP + phosphate in the intracellular. Pyruvate:carbon-dioxide ligase (ADP-forming) (EC 6.4.1.1), encoded by CLUG_02542. KEGG R00344.
- H(+) + oxalatosuccinate(3-) + NADPH ⇌ NADP(+) + isocitrate(3-) in the intracellular. Isocitrate:NADP+ oxidoreductase (EC 1.1.1.42), encoded by CLUG_01682 or CLUG_02078 or CLUG_05434 or CLUG_05795. KEGG R01899.
- H2O + cis-aconitate(3-) ⇌ isocitrate(3-) in the intracellular. isocitrate hydro-lyase (cis-aconitate-forming) (EC 4.2.1.3), encoded by CLUG_00734 or CLUG_01001. KEGG R01900.

Subsystem: Citrate cycle (TCA cycle)